DTTP biosynthesis in Gracilibacillus halophilus YIM-C55.5

Class: Pyrimidine metabolism. Proteins placed by automatic annotation (unreviewed entries).

Member: thymidylate synthase (EC 2.1.1.45). Genes: thyA (J416_04748, N4WAF9)
  dUMP + (6R)-5,10-methylene-5,6,7,8-tetrahydrofolate = 7,8-dihydrofolate + dTMP [RHEA:12104]
